One subsystem of EMBL GEMs Rhodanobacter spathiphylli B39, a genome-scale metabolic model of Rhodanobacter spathiphylli B39: 126 reactions and 42 genes.
The model file names no subsystems; reactions are grouped by the subsystem or pathway that their identifiers have in BiGG, VMH, KEGG or MetaCyc, so a group may be only a fragment of its pathway.

1. 2-Acyl-sn-glycero-3-phosphoethanolamine (n-C12:0) transporter via facilitated diffusion (periplasm)
   2-Acyl-sn-glycero-3-phosphoethanolamine (n-C12:0) [periplasm] -> 2-Acyl-sn-glycero-3-phosphoethanolamine (n-C12:0) [cytosol]

2. 2-Acyl-sn-glycero-3-phosphoethanolamine (n-C14:0) transporter via facilitated diffusion (periplasm)
   2-Acyl-sn-glycero-3-phosphoethanolamine (n-C14:0) [periplasm] -> 2-Acyl-sn-glycero-3-phosphoethanolamine (n-C14:0) [cytosol]

3. 2-Acyl-sn-glycero-3-phosphoethanolamine (n-C14:1) transporter via facilitated diffusion (periplasm)
   2-Acyl-sn-glycero-3-phosphoethanolamine (n-C14:1) [periplasm] -> 2-Acyl-sn-glycero-3-phosphoethanolamine (n-C14:1) [cytosol]

4. 2-Acyl-sn-glycero-3-phosphoethanolamine (n-C16:0) transporter via facilitated diffusion (periplasm)
   2-Acyl-sn-glycero-3-phosphoethanolamine (n-C16:0) [periplasm] -> 2-Acyl-sn-glycero-3-phosphoethanolamine (n-C16:0) [cytosol]

5. 2-Acyl-sn-glycero-3-phosphoethanolamine (n-C16:1) transporter via facilitated diffusion (periplasm)
   2-Acyl-sn-glycero-3-phosphoethanolamine (n-C16:1) [periplasm] -> 2-Acyl-sn-glycero-3-phosphoethanolamine (n-C16:1) [cytosol]

6. 2-Acyl-sn-glycero-3-phosphoethanolamine (n-C18:0) transporter via facilitated diffusion (periplasm)
   2-Acyl-sn-glycero-3-phosphoethanolamine (n-C18:0) [periplasm] -> 2-Acyl-sn-glycero-3-phosphoethanolamine (n-C18:0) [cytosol]

7. 2-Acyl-sn-glycero-3-phosphoethanolamine (n-C18:1) transporter via facilitated diffusion (periplasm)
   2-Acyl-sn-glycero-3-phosphoethanolamine (n-C18:1) [periplasm] -> 2-Acyl-sn-glycero-3-phosphoethanolamine (n-C18:1) [cytosol]

8. 2-Acyl-sn-glycero-3-phosphoglycerol (n-C12:0) transporter via facilitated diffusion (periplasm)
   2-Acyl-sn-glycero-3-phosphoglycerol (n-C12:0) [periplasm] -> 2-Acyl-sn-glycero-3-phosphoglycerol (n-C12:0) [cytosol]

9. 2-Acyl-sn-glycero-3-phosphoglycerol (n-C14:0) transporter via facilitated diffusion (periplasm)
   2-Acyl-sn-glycero-3-phosphoglycerol (n-C14:0) [periplasm] -> 2-Acyl-sn-glycero-3-phosphoglycerol (n-C14:0) [cytosol]

10. 2-Acyl-sn-glycero-3-phosphoglycerol (n-C14:1) transporter via facilitated diffusion (periplasm)
   2-Acyl-sn-glycero-3-phosphoglycerol (n-C14:1) [periplasm] -> 2-Acyl-sn-glycero-3-phosphoglycerol (n-C14:1) [cytosol]

11. 2-Acyl-sn-glycero-3-phosphoglycerol (n-C16:0) transporter via facilitated diffusion (periplasm)
   2-Acyl-sn-glycero-3-phosphoglycerol (n-C16:0) [periplasm] -> 2-Acyl-sn-glycero-3-phosphoglycerol (n-C16:0) [cytosol]

12. 2-Acyl-sn-glycero-3-phosphoglycerol (n-C16:1) transporter via facilitated diffusion (periplasm)
   2-Acyl-sn-glycero-3-phosphoglycerol (n-C16:1) [periplasm] -> 2-Acyl-sn-glycero-3-phosphoglycerol (n-C16:1) [cytosol]

13. 2-Acyl-sn-glycero-3-phosphoglycerol (n-C18:0) transporter via facilitated diffusion (periplasm)
   2-Acyl-sn-glycero-3-phosphoglycerol (n-C18:0) [periplasm] -> 2-Acyl-sn-glycero-3-phosphoglycerol (n-C18:0) [cytosol]

14. 2-Acyl-sn-glycero-3-phosphoglycerol (n-C18:1) transporter via facilitated diffusion (periplasm)
   2-Acyl-sn-glycero-3-phosphoglycerol (n-C18:1) [periplasm] -> 2-Acyl-sn-glycero-3-phosphoglycerol (n-C18:1) [cytosol]

15. 2DHGLCNkt tpp
   H+ [periplasm] + 2-Dehydro-D-gluconate [periplasm] -> H+ [cytosol] + 2-Dehydro-D-gluconate [cytosol]

16. 3,4DHBZ1t LPAREN pp RPAREN
   H+ [periplasm] + 3,4-Dihydroxybenzoate [periplasm] <-> H+ [cytosol] + 3,4-Dihydroxybenzoate [cytosol]
   Genes: WP_007808016.1

17. 3OXOADPt LPAREN pp RPAREN
   H+ [periplasm] + 3-Oxoadipate [periplasm] <-> H+ [cytosol] + 3-Oxoadipate [cytosol]

18. 4-hydroxybenzoaldehyde transport in via proton symport  (periplasm)
   H+ [periplasm] + 4-Hydroxybenzaldehyde [periplasm] -> H+ [cytosol] + 4-Hydroxybenzaldehyde [cytosol]

19. 4 hydroxyphenylacetate transport in via proton symport periplasm
   H+ [periplasm] + 4-Hydroxyphenylacetate [periplasm] -> H+ [cytosol] + 4-Hydroxyphenylacetate [cytosol]
   Genes: WP_007807125.1

20. Adenosine transport in via proton symport (periplasm)
   Adenosine [periplasm] + H+ [periplasm] <-> Adenosine [cytosol] + H+ [cytosol]
   Genes: WP_007809379.1

21. D-alanyl-D-alanine (DalaDala) transport via ABC system (periplasm)
   ATP [cytosol] + H2O [cytosol] + D-Alanyl-D-alanine [periplasm] -> ADP [cytosol] + D-Alanyl-D-alanine [cytosol] + H+ [cytosol] + Phosphate [cytosol]

22. L-alanine transport in via proton symport (periplasm)
   L-Alanine [periplasm] + H+ [periplasm] -> L-Alanine [cytosol] + H+ [cytosol]
   Genes: WP_007805930.1

23. Arginine/agmatine antiport (periplasm)
   Agmatine [cytosol] + L-Arginine [periplasm] <-> L-Arginine [cytosol] + Agmatine [periplasm]
   Genes: WP_007807555.1

24. L-asparagine reversible transport via proton symport (periplasm)
   L-Asparagine [periplasm] + H+ [periplasm] <-> L-Asparagine [cytosol] + H+ [cytosol]

25. Arsenite transporter via sodium antiport (periplasm)
   Arsenite [cytosol] + Sodium [periplasm] -> Sodium [cytosol] + Arsenite [periplasm]
   Genes: WP_007805127.1

26. L-aspartate transport in via proton symport (periplasm)
   L-Aspartate [periplasm] + H+ [periplasm] -> L-Aspartate [cytosol] + H+ [cytosol]
   Genes: WP_007809025.1

27. Beta-alanine transport in via proton symport (periplasm)
   Beta-Alanine [periplasm] + H+ [periplasm] -> Beta-Alanine [cytosol] + H+ [cytosol]
   Genes: WP_007805930.1

28. Butanesulfonate transport via ABC system (periplasm)
   ATP [cytosol] + H2O [cytosol] + Butanesulfonate [periplasm] -> ADP [cytosol] + Butanesulfonate [cytosol] + H+ [cytosol] + Phosphate [cytosol]

29. Butyrate transport via proton symport, reversible (periplasm)
   Butyrate (n-C4:0) [periplasm] + H+ [periplasm] <-> Butyrate (n-C4:0) [cytosol] + H+ [cytosol]
   Genes: WP_007807174.1

30. L-Cysteinylglycine (Cys-Gly) transport via ABC system (periplasm)
   ATP [cytosol] + H2O [cytosol] + Cys-Gly [periplasm] -> ADP [cytosol] + Cys-Gly [cytosol] + H+ [cytosol] + Phosphate [cytosol]

31. CITt kt
   Citrate [periplasm] + H+ [periplasm] -> Citrate [cytosol] + H+ [cytosol]
   Genes: WP_007805364.1

32. CO2 transporter via diffusion (periplasm)
   CO2 [periplasm] <-> CO2 [cytosol]
   Genes: none (spontaneous)

33. L-carnitine transport via ABC system (periplasm)
   ATP [cytosol] + H2O [cytosol] + L-Carnitine [periplasm] -> ADP [cytosol] + L-Carnitine [cytosol] + H+ [cytosol] + Phosphate [cytosol]

34. L-carnitine outward transport (H+ antiport)
   L-Carnitine [periplasm] + H+ [periplasm] <-> L-Carnitine [cytosol] + H+ [cytosol]
   Genes: WP_007808814.1 or WP_007809791.1

35. D-carnitine outward transport (H+ antiport)
   D-Carnitine [periplasm] + H+ [periplasm] <-> D-Carnitine [cytosol] + H+ [cytosol]
   Genes: WP_007808814.1 or WP_007809791.1

36. Crotonobetaine transport via ABC system (periplasm)
   ATP [cytosol] + H2O [cytosol] + Crotonobetaine [periplasm] -> ADP [cytosol] + Crotonobetaine [cytosol] + H+ [cytosol] + Phosphate [cytosol]

37. Cronobetaine outward transport (H+ antiport)
   Crotonobetaine [periplasm] + H+ [periplasm] <-> Crotonobetaine [cytosol] + H+ [cytosol]
   Genes: WP_007808814.1 or WP_007809791.1

38. L-cysteine export via facilitated transport
   L-Cysteine [cytosol] -> L-Cysteine [periplasm]
   Genes: WP_007806333.1 or WP_007808682.1

39. Cytidine transport in via proton symport (periplasm)
   Cytidine [periplasm] + H+ [periplasm] <-> Cytidine [cytosol] + H+ [cytosol]
   Genes: WP_007809379.1

40. Deoxyadenosine transport in via proton symport (periplasm)
   Deoxyadenosine [periplasm] + H+ [periplasm] -> Deoxyadenosine [cytosol] + H+ [cytosol]
   Genes: WP_007809379.1

41. D-alanine transport in via proton symport (periplasm)
   D-Alanine [periplasm] + H+ [periplasm] -> D-Alanine [cytosol] + H+ [cytosol]
   Genes: WP_007805930.1

42. Deoxycytidine transport in via proton symport (periplasm)
   Deoxycytidine [periplasm] + H+ [periplasm] -> Deoxycytidine [cytosol] + H+ [cytosol]
   Genes: WP_007809379.1

43. Deoxyguanosine transport in via proton symport (periplasm)
   Deoxyguanosine [periplasm] + H+ [periplasm] -> Deoxyguanosine [cytosol] + H+ [cytosol]
   Genes: WP_007809379.1

44. Deoxyinosine transport in via proton symport (periplasm)
   Deoxyinosine [periplasm] + H+ [periplasm] -> Deoxyinosine [cytosol] + H+ [cytosol]
   Genes: WP_007809379.1

45. D-serine transport in via proton symport (periplasm)
   H+ [periplasm] + D-Serine [periplasm] -> H+ [cytosol] + D-Serine [cytosol]
   Genes: WP_007805930.1

46. Deoxyuridine transport in via proton symport (periplasm)
   Deoxyuridine [periplasm] + H+ [periplasm] -> Deoxyuridine [cytosol] + H+ [cytosol]
   Genes: WP_007809379.1

47. Ethanol reversible transport via diffusion (periplasm)
   Ethanol [periplasm] <-> Ethanol [cytosol]
   Genes: none (spontaneous)

48. Iron (II) transport via ABC system (GTP) (periplasm)
   GTP [cytosol] + H2O [cytosol] + Fe2+ [periplasm] -> Fe2+ [cytosol] + GDP [cytosol] + H+ [cytosol] + Phosphate [cytosol]
   Genes: WP_007805334.1

49. Iron (III) transport via ABC system (GTP) (periplasm)
   GTP [cytosol] + H2O [cytosol] + Fe3+ [periplasm] -> Fe3+ [cytosol] + GDP [cytosol] + H+ [cytosol] + Phosphate [cytosol]
   Genes: WP_007805334.1

50. Enterochelin transport (secretion)
   Enterochelin [cytosol] + H+ [periplasm] -> H+ [cytosol] + Enterochelin [periplasm]
   Genes: WP_007805992.1 or WP_007807456.1 or WP_007808499.1

51. L-fucose transport via proton symport (periplasm)
   L-Fucose [periplasm] + H+ [periplasm] <-> L-Fucose [cytosol] + H+ [cytosol]
   Genes: WP_007808553.1

52. Sn-glycerol-3-phosphoethanolamine transport via ABC system (periplasm)
   ATP [cytosol] + H2O [cytosol] + Sn-Glycero-3-phosphoethanolamine [periplasm] -> ADP [cytosol] + Sn-Glycero-3-phosphoethanolamine [cytosol] + H+ [cytosol] + Phosphate [cytosol]

53. D-galacturonate transport via proton symport, reversible (periplasm)
   D-Galacturonate [periplasm] + H+ [periplasm] <-> D-Galacturonate [cytosol] + H+ [cytosol]
   Genes: WP_007808105.1

54. D-glucose transport in via proton symport (periplasm)
   D-Glucose [periplasm] + H+ [periplasm] -> D-Glucose [cytosol] + H+ [cytosol]
   Genes: WP_007805746.1

55. D-glucuronate transport via proton symport, reversible (periplasm)
   D-Glucuronate [periplasm] + H+ [periplasm] <-> D-Glucuronate [cytosol] + H+ [cytosol]
   Genes: WP_007808105.1

56. L-glutamate transport via proton symport, reversible (periplasm)
   L-Glutamate [periplasm] + H+ [periplasm] <-> L-Glutamate [cytosol] + H+ [cytosol]
   Genes: WP_007809025.1

57. Na+/glutamate symport (periplasm)
   L-Glutamate [periplasm] + Sodium [periplasm] -> L-Glutamate [cytosol] + Sodium [cytosol]
   Genes: WP_007804414.1

58. Glycerol-3-phosphate : phosphate antiporter (periplasm)
   Phosphate [cytosol] + Glycerol 3-phosphate [periplasm] -> Glycerol 3-phosphate [cytosol] + Phosphate [periplasm]

59. Glycerol transport via channel (periplasm)
   Glycerol [cytosol] <-> Glycerol [periplasm]
   Genes: none (spontaneous)

60. Glycine transport in via proton symport (periplasm)
   Glycine [periplasm] + H+ [periplasm] -> Glycine [cytosol] + H+ [cytosol]
   Genes: WP_007805930.1

61. Guanosine transport in via proton symport (periplasm)
   Guanosine [periplasm] + H+ [periplasm] -> Guanosine [cytosol] + H+ [cytosol]
   Genes: WP_007809379.1

62. Glutathione export via ABC system (cytoplasm to periplasm)
   ATP [cytosol] + Reduced glutathione [cytosol] + H2O [cytosol] -> ADP [cytosol] + H+ [cytosol] + Phosphate [cytosol] + Reduced glutathione [periplasm]

63. H2O transport via diffusion (periplasm)
   H2O [periplasm] <-> H2O [cytosol]
   Genes: WP_007804314.1 (can also be spontaneous)

64. Hexanoate transport via proton symport, reversible (periplasm)
   H+ [periplasm] + Hexanoate (n-C6:0) [periplasm] <-> H+ [cytosol] + Hexanoate (n-C6:0) [cytosol]
   Genes: WP_007807174.1

65. L-homoserineserine efflux via proton symport
   L-Homoserine [cytosol] + H+ [periplasm] -> H+ [cytosol] + L-Homoserine [periplasm]
   Genes: WP_007804893.1 or WP_050981451.1

66. Inosine transport in via proton symport (periplasm)
   H+ [periplasm] + Inosine [periplasm] <-> H+ [cytosol] + Inosine [cytosol]
   Genes: WP_007809379.1

67. KDO(2)-lipid IV A transport via ABC system (periplasm)
   ATP [cytosol] + H2O [cytosol] + KDO(2)-lipid IV(A) [cytosol] -> ADP [cytosol] + H+ [cytosol] + Phosphate [cytosol] + KDO(2)-lipid IV(A) [periplasm]
   Genes: WP_007805501.1 or WP_007808029.1

68. L-alanyl-D-glutamate transport in via proton symport (periplasm)
   L-alanine-D-glutamate [periplasm] + H+ [periplasm] -> L-alanine-D-glutamate [cytosol] + H+ [cytosol]
   Genes: WP_007806234.1 or WP_007808228.1 or WP_007809564.1

69. L-alanyl-L-glutamate transport in via proton symport (periplasm)
   L-alanine-L-glutamate [periplasm] + H+ [periplasm] -> L-alanine-L-glutamate [cytosol] + H+ [cytosol]
   Genes: WP_007806234.1 or WP_007808228.1 or WP_007809564.1

70. Lactose transport via proton aniport (periplasm)
   Lactose [cytosol] + H+ [periplasm] -> H+ [cytosol] + Lactose [periplasm]
   Genes: WP_007806567.1

71. L-lysine transport out via proton antiport (cytoplasm to periplasm)
   L-Lysine [cytosol] + H+ [periplasm] -> H+ [cytosol] + L-Lysine [periplasm]
   Genes: WP_007805066.1

72. Methanol reversible transport via diffusion (periplasm)
   Methanol [periplasm] <-> Methanol [cytosol]
   Genes: none (spontaneous)

73. Oxaloacetate transport via proton symport 2 H  periplasm
   2 H+ [periplasm] + Oxaloacetate [periplasm] -> 2 H+ [cytosol] + Oxaloacetate [cytosol]
   Genes: WP_050981451.1

74. Oxalate:Formate antiporter (periplasm)
   Formate [cytosol] + Oxalate [periplasm] <-> Oxalate [cytosol] + Formate [periplasm]

75. Phosphatidate transport via ABC system (n-C12:0, periplasm)
   ATP [cytosol] + H2O [cytosol] + 1,2-didodecanoyl-sn-glycerol 3-phosphate [cytosol] -> ADP [cytosol] + H+ [cytosol] + Phosphate [cytosol] + 1,2-didodecanoyl-sn-glycerol 3-phosphate [periplasm]
   Genes: WP_007805501.1 or WP_007808029.1

76. Phosphatidate transport via ABC system (n-C14:0, periplasm)
   ATP [cytosol] + H2O [cytosol] + 1,2-ditetradecanoyl-sn-glycerol 3-phosphate [cytosol] -> ADP [cytosol] + H+ [cytosol] + Phosphate [cytosol] + 1,2-ditetradecanoyl-sn-glycerol 3-phosphate [periplasm]
   Genes: WP_007805501.1 or WP_007808029.1

77. Phosphatidate transport via ABC system (n-C14:1, periplasm)
   ATP [cytosol] + H2O [cytosol] + 1,2-ditetradec-7-enoyl-sn-glycerol 3-phosphate [cytosol] -> ADP [cytosol] + H+ [cytosol] + Phosphate [cytosol] + 1,2-ditetradec-7-enoyl-sn-glycerol 3-phosphate [periplasm]
   Genes: WP_007805501.1 or WP_007808029.1

78. Phosphatidate transport via ABC system (n-C16:0, periplasm)
   ATP [cytosol] + H2O [cytosol] + 1,2-dihexadecanoyl-sn-glycerol 3-phosphate [cytosol] -> ADP [cytosol] + H+ [cytosol] + Phosphate [cytosol] + 1,2-dihexadecanoyl-sn-glycerol 3-phosphate [periplasm]
   Genes: WP_007805501.1 or WP_007808029.1

79. Phosphatidate transport via ABC system (n-C16:1, periplasm)
   ATP [cytosol] + H2O [cytosol] + 1,2-dihexadec-9-enoyl-sn-glycerol 3-phosphate [cytosol] -> ADP [cytosol] + H+ [cytosol] + Phosphate [cytosol] + 1,2-dihexadec-9-enoyl-sn-glycerol 3-phosphate [periplasm]
   Genes: WP_007805501.1 or WP_007808029.1

80. Phosphatidate transport via ABC system (n-C18:0, periplasm)
   ATP [cytosol] + H2O [cytosol] + 1,2-dioctadecanoyl-sn-glycerol 3-phosphate [cytosol] -> ADP [cytosol] + H+ [cytosol] + Phosphate [cytosol] + 1,2-dioctadecanoyl-sn-glycerol 3-phosphate [periplasm]
   Genes: WP_007805501.1 or WP_007808029.1

81. Phosphatidate transport via ABC system (n-C18:1, periplasm)
   ATP [cytosol] + H2O [cytosol] + 1,2-dioctadec-11-enoyl-sn-glycerol 3-phosphate [cytosol] -> ADP [cytosol] + H+ [cytosol] + Phosphate [cytosol] + 1,2-dioctadec-11-enoyl-sn-glycerol 3-phosphate [periplasm]
   Genes: WP_007805501.1 or WP_007808029.1

82. Phosphatidylethanolamine transport via ABC system (n-C12:0, periplasm)
   ATP [cytosol] + H2O [cytosol] + Phosphatidylethanolamine (didodecanoyl, n-C12:0) [cytosol] -> ADP [cytosol] + H+ [cytosol] + Phosphate [cytosol] + Phosphatidylethanolamine (didodecanoyl, n-C12:0) [periplasm]
   Genes: WP_007805501.1 or WP_007808029.1

83. Phosphatidylethanolamine transport via ABC system (n-C14:0, periplasm)
   ATP [cytosol] + H2O [cytosol] + Phosphatidylethanolamine (ditetradecanoyl, n-C14:0) [cytosol] -> ADP [cytosol] + H+ [cytosol] + Phosphate [cytosol] + Phosphatidylethanolamine (ditetradecanoyl, n-C14:0) [periplasm]
   Genes: WP_007805501.1 or WP_007808029.1

84. Phosphatidylethanolamine transport via ABC system (n-C14:1, periplasm)
   ATP [cytosol] + H2O [cytosol] + Phosphatidylethanolamine (ditetradec-7-enoyl, n-C14:1) [cytosol] -> ADP [cytosol] + H+ [cytosol] + Phosphate [cytosol] + Phosphatidylethanolamine (ditetradec-7-enoyl, n-C14:1) [periplasm]
   Genes: WP_007805501.1 or WP_007808029.1

85. Phosphatidylethanolamine transport via ABC system (n-C16:0, periplasm)
   ATP [cytosol] + H2O [cytosol] + Phosphatidylethanolamine (dihexadecanoyl, n-C16:0) [cytosol] -> ADP [cytosol] + H+ [cytosol] + Phosphate [cytosol] + Phosphatidylethanolamine (dihexadecanoyl, n-C16:0) [periplasm]
   Genes: WP_007805501.1 or WP_007808029.1

86. Phosphatidylethanolamine transport via ABC system (n-C16:1, periplasm)
   ATP [cytosol] + H2O [cytosol] + Phosphatidylethanolamine (dihexadec-9enoyl, n-C16:1) [cytosol] -> ADP [cytosol] + H+ [cytosol] + Phosphate [cytosol] + Phosphatidylethanolamine (dihexadec-9enoyl, n-C16:1) [periplasm]
   Genes: WP_007805501.1 or WP_007808029.1

87. Phosphatidylethanolamine transport via ABC system (n-C18:0, periplasm)
   ATP [cytosol] + H2O [cytosol] + Phosphatidylethanolamine (dioctadecanoyl, n-C18:0) [cytosol] -> ADP [cytosol] + H+ [cytosol] + Phosphate [cytosol] + Phosphatidylethanolamine (dioctadecanoyl, n-C18:0) [periplasm]
   Genes: WP_007805501.1 or WP_007808029.1

88. Phosphatidylethanolamine transport via ABC system (n-C18:1, periplasm)
   ATP [cytosol] + H2O [cytosol] + Phosphatidylethanolamine (dioctadec-11-enoyl, n-C18:1) [cytosol] -> ADP [cytosol] + H+ [cytosol] + Phosphate [cytosol] + Phosphatidylethanolamine (dioctadec-11-enoyl, n-C18:1) [periplasm]
   Genes: WP_007805501.1 or WP_007808029.1

89. Phosphatidylglycerol transport via ABC system (n-C12:0, periplasm)
   ATP [cytosol] + H2O [cytosol] + Phosphatidylglycerol (didodecanoyl, n-C12:0) [cytosol] -> ADP [cytosol] + H+ [cytosol] + Phosphate [cytosol] + Phosphatidylglycerol (didodecanoyl, n-C12:0) [periplasm]
   Genes: WP_007805501.1 or WP_007808029.1

90. Phosphatidylglycerol transport via ABC system (n-C14:0, periplasm)
   ATP [cytosol] + H2O [cytosol] + Phosphatidylglycerol (ditetradecanoyl, n-C14:0) [cytosol] -> ADP [cytosol] + H+ [cytosol] + Phosphate [cytosol] + Phosphatidylglycerol (ditetradecanoyl, n-C14:0) [periplasm]
   Genes: WP_007805501.1 or WP_007808029.1

91. Phosphatidylglycerol transport via ABC system (n-C14:1, periplasm)
   ATP [cytosol] + H2O [cytosol] + Phosphatidylglycerol (ditetradec-7-enoyl, n-C14:1) [cytosol] -> ADP [cytosol] + H+ [cytosol] + Phosphate [cytosol] + Phosphatidylglycerol (ditetradec-7-enoyl, n-C14:1) [periplasm]
   Genes: WP_007805501.1 or WP_007808029.1

92. Phosphatidylglycerol transport via ABC system (n-C16:0, periplasm)
   ATP [cytosol] + H2O [cytosol] + Phosphatidylglycerol (dihexadecanoyl, n-C16:0) [cytosol] -> ADP [cytosol] + H+ [cytosol] + Phosphate [cytosol] + Phosphatidylglycerol (dihexadecanoyl, n-C16:0) [periplasm]
   Genes: WP_007805501.1 or WP_007808029.1

93. Phosphatidylglycerol transport via ABC system (n-C16:1, periplasm)
   ATP [cytosol] + H2O [cytosol] + Phosphatidylglycerol (dihexadec-9-enoyl, n-C16:1) [cytosol] -> ADP [cytosol] + H+ [cytosol] + Phosphate [cytosol] + Phosphatidylglycerol (dihexadec-9-enoyl, n-C16:1) [periplasm]
   Genes: WP_007805501.1 or WP_007808029.1

94. Phosphatidylglycerol transport via ABC system (n-C18:0, periplasm)
   ATP [cytosol] + H2O [cytosol] + Phosphatidylglycerol (dioctadecanoyl, n-C18:0) [cytosol] -> ADP [cytosol] + H+ [cytosol] + Phosphate [cytosol] + Phosphatidylglycerol (dioctadecanoyl, n-C18:0) [periplasm]
   Genes: WP_007805501.1 or WP_007808029.1

95. Phosphatidylglycerol transport via ABC system (n-C18:1, periplasm)
   ATP [cytosol] + H2O [cytosol] + Phosphatidylglycerol (dioctadec-11-enoyl, n-C18:1) [cytosol] -> ADP [cytosol] + H+ [cytosol] + Phosphate [cytosol] + Phosphatidylglycerol (dioctadec-11-enoyl, n-C18:1) [periplasm]
   Genes: WP_007805501.1 or WP_007808029.1

96. Phosphatidylglycerophosphate transport via ABC system (n-C12:0, periplasm)
   ATP [cytosol] + H2O [cytosol] + Phosphatidylglycerophosphate (didodecanoyl, n-C12:0) [cytosol] -> ADP [cytosol] + H+ [cytosol] + Phosphate [cytosol] + Phosphatidylglycerophosphate (didodecanoyl, n-C12:0) [periplasm]
   Genes: WP_007805501.1 or WP_007808029.1

97. Phosphatidylglycerophosphate transport via ABC system (n-C14:0, periplasm)
   ATP [cytosol] + H2O [cytosol] + Phosphatidylglycerophosphate (ditetradecanoyl, n-C14:0) [cytosol] -> ADP [cytosol] + H+ [cytosol] + Phosphate [cytosol] + Phosphatidylglycerophosphate (ditetradecanoyl, n-C14:0) [periplasm]
   Genes: WP_007805501.1 or WP_007808029.1

98. Phosphatidylglycerophosphate transport via ABC system (n-C14:1, periplasm)
   ATP [cytosol] + H2O [cytosol] + Phosphatidylglycerophosphate (ditetradec-7-enoyl, n-C14:1) [cytosol] -> ADP [cytosol] + H+ [cytosol] + Phosphate [cytosol] + Phosphatidylglycerophosphate (ditetradec-7-enoyl, n-C14:1) [periplasm]
   Genes: WP_007805501.1 or WP_007808029.1

99. Phosphatidylglycerophosphate transport via ABC system (n-C16:0, periplasm)
   ATP [cytosol] + H2O [cytosol] + Phosphatidylglycerophosphate (dihexadecanoyl, n-C16:0) [cytosol] -> ADP [cytosol] + H+ [cytosol] + Phosphate [cytosol] + Phosphatidylglycerophosphate (dihexadecanoyl, n-C16:0) [periplasm]
   Genes: WP_007805501.1 or WP_007808029.1

100. Phosphatidylglycerophosphate transport via ABC system (n-C16:1, periplasm)
   ATP [cytosol] + H2O [cytosol] + Phosphatidylglycerophosphate (dihexadec-9-enoyl, n-C16:1) [cytosol] -> ADP [cytosol] + H+ [cytosol] + Phosphate [cytosol] + Phosphatidylglycerophosphate (dihexadec-9-enoyl, n-C16:1) [periplasm]
   Genes: WP_007805501.1 or WP_007808029.1

101. Phosphatidylglycerophosphate transport via ABC system (n-C18:0, periplasm)
   ATP [cytosol] + H2O [cytosol] + Phosphatidylglycerophosphate (dioctadecanoyl, n-C18:0) [cytosol] -> ADP [cytosol] + H+ [cytosol] + Phosphate [cytosol] + Phosphatidylglycerophosphate (dioctadecanoyl, n-C18:0) [periplasm]
   Genes: WP_007805501.1 or WP_007808029.1

102. Phosphatidylglycerophosphate transport via ABC system (n-C18:1, periplasm)
   ATP [cytosol] + H2O [cytosol] + Phosphatidylglycerophosphate (dioctadec-11-enoyl, n-C18:1) [cytosol] -> ADP [cytosol] + H+ [cytosol] + Phosphate [cytosol] + Phosphatidylglycerophosphate (dioctadec-11-enoyl, n-C18:1) [periplasm]
   Genes: WP_007805501.1 or WP_007808029.1

103. Inorganic diphosphatase (one proton translocation) (periplasm), EC 3.6.1.1
   H2O [cytosol] + Diphosphate [cytosol] -> 2 Phosphate [cytosol] + H+ [periplasm]
   Genes: WP_007806551.1

104. H+/Propionate symporter (periplasm)
   H+ [periplasm] + Propionate (n-C3:0) [periplasm] -> H+ [cytosol] + Propionate (n-C3:0) [cytosol]

105. L-Prolinylglycine (Pro-Gly) transport via ABC system (periplasm)
   ATP [cytosol] + H2O [cytosol] + L-Prolinylglycine [periplasm] -> ADP [cytosol] + H+ [cytosol] + Phosphate [cytosol] + L-Prolinylglycine [cytosol]

106. L-proline reversible transport via proton symport (periplasm)
   H+ [periplasm] + L-Proline [periplasm] <-> H+ [cytosol] + L-Proline [cytosol]
   Genes: WP_007808814.1 or WP_007809791.1

107. D-ribose transport via ABC system (periplasm), EC 3.6.3.17
   ATP [cytosol] + H2O [cytosol] + D-Ribose [periplasm] -> ADP [cytosol] + H+ [cytosol] + Phosphate [cytosol] + D-Ribose [cytosol]
   Genes: WP_007809903.1

108. Salmochelin S4 transport via ABC system periplasm
   ATP [cytosol] + H2O [cytosol] + Salmochelin-S4 [cytosol] -> ADP [cytosol] + H+ [cytosol] + Phosphate [cytosol] + Salmochelin-S4 [periplasm]

109. D Tartrate facilitated transport periplasm
   D-tartrate [periplasm] <-> D-tartrate [cytosol]

110. Thymidine transport in via proton symport (periplasm)
   H+ [periplasm] + Thymidine [periplasm] <-> H+ [cytosol] + Thymidine [cytosol]
   Genes: WP_007809379.1

111. Toluene transport via diffusion
   Toluene [periplasm] <-> Toluene [cytosol]

112. UHBZ1t LPAREN pp RPAREN
   H+ [periplasm] + 4-Hydroxybenzoate [periplasm] <-> 4-Hydroxybenzoate [cytosol] + H+ [cytosol]
   Genes: WP_007808016.1

113. Uridine transport in via proton symport (periplasm)
   H+ [periplasm] + Uridine [periplasm] <-> H+ [cytosol] + Uridine [cytosol]
   Genes: WP_007809379.1

114. Xanthosine transport via proton symport (periplasm)
   H+ [periplasm] + Xanthosine [periplasm] <-> H+ [cytosol] + Xanthosine [cytosol]
   Genes: WP_007809379.1

115. L-arabinose transport via ABC system (periplasm), EC 3.6.3.17
   ATP [cytosol] + H2O [cytosol] + L-Arabinose [periplasm] -> ADP [cytosol] + L-Arabinose [cytosol] + H+ [cytosol] + Phosphate [cytosol]

116. L-arabinose transport via proton antiport (periplasm)
   L-Arabinose [cytosol] + H+ [periplasm] -> H+ [cytosol] + L-Arabinose [periplasm]
   Genes: WP_007806567.1

117. Arsenate reversible transport via symport (periplasm)
   H+ [periplasm] + Arsenate [periplasm] <-> Arsenate [cytosol] + H+ [cytosol]
   Genes: WP_007805739.1

118. Arsenate transporter via sodium antiport (periplasm)
   Arsenate [cytosol] + Sodium [periplasm] -> Sodium [cytosol] + Arsenate [periplasm]
   Genes: WP_007805127.1

119. D-arabinose transport via proton symport (periplasm)
   H+ [periplasm] + D Arabinose [periplasm] -> H+ [cytosol] + D Arabinose [cytosol]
   Genes: WP_007809447.1

120. D-arabinose transport via proton antiport (periplasm)
   H+ [periplasm] + D Arabinose [cytosol] -> H+ [cytosol] + D Arabinose [periplasm]
   Genes: WP_007806567.1 or WP_007809911.1

121. Indole transport via proton symport, irreversible (periplasm)
   H+ [cytosol] + Indole [cytosol] -> H+ [periplasm] + Indole [periplasm]
   Genes: WP_007804886.1 or WP_007805623.1 or (WP_007804884.1 and WP_007807066.1) or (WP_007804884.1 and WP_007806576.1 and WP_007807066.1) or (WP_007806576.1 and WP_007807066.1 and WP_007809703.1)

122. Indole transport via proton symport, reversible (periplasm)
   H+ [periplasm] + Indole [periplasm] <-> H+ [cytosol] + Indole [cytosol]

123. Melibiose transport in via symport (periplasm)
   H+ [periplasm] + Melibiose [periplasm] -> H+ [cytosol] + Melibiose [cytosol]

124. Melibiose transport in via antiport (periplasm)
   Melibiose [cytosol] + H+ [periplasm] -> H+ [cytosol] + Melibiose [periplasm]
   Genes: WP_007806567.1

125. L-threonine transport via ABC system (periplasm)
   ATP [cytosol] + H2O [cytosol] + L-Threonine [periplasm] -> ADP [cytosol] + H+ [cytosol] + Phosphate [cytosol] + L-Threonine [cytosol]

126. L-threonine efflux transport via proton antiport (periplasm)
   L-Threonine [cytosol] + H+ [periplasm] -> H+ [cytosol] + L-Threonine [periplasm]
   Genes: WP_050981451.1

Subsystem: Transport, Inner Membrane